Organism: Rattus norvegicus (translated from human by orthology)
Evidence: text mining, prediction, high-throughput screens or automatic expansion of pathway diagrams; not curated as such by hand

Text-mined or predicted regulation:
1. Transcription factors without a cited paper, each regulates transcription of [this gene product]: A6IQQ6 [ReMap, DoRothEA confidence D]; E2f4, Ets1, Spi1 [PAZAR, DoRothEA confidence D]

Target: A6HX04
Identifier: A6HX04